Rcvrn
Organism: Mus musculus (translated from human by orthology)
Evidence: text mining, prediction, high-throughput screens or automatic expansion of pathway diagrams; not curated as such by hand
Identifier: P34057
Protein name: Recoverin

Text-mined or predicted regulation:
Nr2e3 (Photoreceptor-specific nuclear receptor) induces transcription of Rcvrn [ExTRI; PMID 21408158]
Transcription factors without a cited paper, each regulates transcription of Rcvrn: Ctcf [HOCOMOCO, JASPAR, PAZAR, DoRothEA confidence C]; Egr1, Stat1 [PAZAR, DoRothEA confidence D]